Phytohormone action > salicylic acid > perception and signal transduction > receptor protein (NPR3/4)
Cucumis sativus, MapMan bin assignment (MapMan store resource 536)

Identifier: 11.8.2.1
Parent bin: Phytohormone action > salicylic acid > perception and signal transduction

Genes assigned to this bin (1):
- csav3_4g007550
